One subsystem of AGORA2 Blautia wexlerae ERR2230049, a genome-scale metabolic model of Blautia wexlerae ERR2230049, version 2.01: 124 reactions and 115 genes.

1. Demand for ATP, Cytosolic
   ATP + H2O => ADP + H+ + phosphate  (cytosol)
   MetaNetX MNXR892

2. DNA replication
   => DNA replication  (cytosol)
   Genes: ERR2230049.contigs.RAST.CDS.896 and ERR2230049.contigs.RAST.CDS.3841 and (ERR2230049.contigs.RAST.CDS.2347 or ERR2230049.contigs.RAST.CDS.3360) and ERR2230049.contigs.RAST.CDS.982 and ERR2230049.contigs.RAST.CDS.302 and (ERR2230049.contigs.RAST.CDS.3607 or ERR2230049.contigs.RAST.CDS.957) and unknown gene and (ERR2230049.contigs.RAST.CDS.3608 or ERR2230049.contigs.RAST.CDS.958) and ERR2230049.contigs.RAST.CDS.962 and unknown gene and ERR2230049.contigs.RAST.CDS.981 and ERR2230049.contigs.RAST.CDS.3372 and ERR2230049.contigs.RAST.CDS.1056 and (ERR2230049.contigs.RAST.CDS.3718 or ERR2230049.contigs.RAST.CDS.2052 or ERR2230049.contigs.RAST.CDS.1559) and (ERR2230049.contigs.RAST.CDS.2182 or ERR2230049.contigs.RAST.CDS.3300 or ERR2230049.contigs.RAST.CDS.1264) and ERR2230049.contigs.RAST.CDS.2355 and unknown gene and ERR2230049.contigs.RAST.CDS.3136 and (ERR2230049.contigs.RAST.CDS.3833 or ERR2230049.contigs.RAST.CDS.3000 or ERR2230049.contigs.RAST.CDS.2977) and ERR2230049.contigs.RAST.CDS.237 and ERR2230049.contigs.RAST.CDS.3135 and unknown gene and (ERR2230049.contigs.RAST.CDS.3042 or ERR2230049.contigs.RAST.CDS.3522 or ERR2230049.contigs.RAST.CDS.134)

3. Protein biosynthesis
   => Protein biosynthesis  (cytosol)
   Genes: ERR2230049.contigs.RAST.CDS.443 and ERR2230049.contigs.RAST.CDS.1555 and ERR2230049.contigs.RAST.CDS.432 and ERR2230049.contigs.RAST.CDS.983 and ERR2230049.contigs.RAST.CDS.452 and ERR2230049.contigs.RAST.CDS.2255 and ERR2230049.contigs.RAST.CDS.446 and ERR2230049.contigs.RAST.CDS.1302 and ERR2230049.contigs.RAST.CDS.512 and ERR2230049.contigs.RAST.CDS.459 and ERR2230049.contigs.RAST.CDS.1001 and ERR2230049.contigs.RAST.CDS.2322 and ERR2230049.contigs.RAST.CDS.450 and ERR2230049.contigs.RAST.CDS.2741 and ERR2230049.contigs.RAST.CDS.2076 and ERR2230049.contigs.RAST.CDS.1055 and ERR2230049.contigs.RAST.CDS.460 and ERR2230049.contigs.RAST.CDS.1439 and ERR2230049.contigs.RAST.CDS.445 and ERR2230049.contigs.RAST.CDS.3356 and ERR2230049.contigs.RAST.CDS.344 and ERR2230049.contigs.RAST.CDS.330 and ERR2230049.contigs.RAST.CDS.440 and ERR2230049.contigs.RAST.CDS.433 and ERR2230049.contigs.RAST.CDS.343 and ERR2230049.contigs.RAST.CDS.502 and ERR2230049.contigs.RAST.CDS.2759 and ERR2230049.contigs.RAST.CDS.435 and ERR2230049.contigs.RAST.CDS.3597 and ERR2230049.contigs.RAST.CDS.1558 and ERR2230049.contigs.RAST.CDS.504 and ERR2230049.contigs.RAST.CDS.821 and unknown gene and ERR2230049.contigs.RAST.CDS.1486 and ERR2230049.contigs.RAST.CDS.448 and ERR2230049.contigs.RAST.CDS.801 and ERR2230049.contigs.RAST.CDS.1301 and ERR2230049.contigs.RAST.CDS.441 and ERR2230049.contigs.RAST.CDS.232 and ERR2230049.contigs.RAST.CDS.434 and ERR2230049.contigs.RAST.CDS.453 and ERR2230049.contigs.RAST.CDS.2579 and (ERR2230049.contigs.RAST.CDS.802 or ERR2230049.contigs.RAST.CDS.501) and ERR2230049.contigs.RAST.CDS.456 and ERR2230049.contigs.RAST.CDS.1851 and ERR2230049.contigs.RAST.CDS.444 and (ERR2230049.contigs.RAST.CDS.2965 or ERR2230049.contigs.RAST.CDS.2044) and ERR2230049.contigs.RAST.CDS.1433 and ERR2230049.contigs.RAST.CDS.2306 and ERR2230049.contigs.RAST.CDS.451 and ERR2230049.contigs.RAST.CDS.2365 and ERR2230049.contigs.RAST.CDS.503 and ERR2230049.contigs.RAST.CDS.2335 and ERR2230049.contigs.RAST.CDS.2304 and ERR2230049.contigs.RAST.CDS.686 and ERR2230049.contigs.RAST.CDS.449 and ERR2230049.contigs.RAST.CDS.447 and ERR2230049.contigs.RAST.CDS.430 and ERR2230049.contigs.RAST.CDS.812 and ERR2230049.contigs.RAST.CDS.511 and ERR2230049.contigs.RAST.CDS.454 and ERR2230049.contigs.RAST.CDS.442 and ERR2230049.contigs.RAST.CDS.1560 and ERR2230049.contigs.RAST.CDS.2305 and unknown gene and ERR2230049.contigs.RAST.CDS.2181 and unknown gene and ERR2230049.contigs.RAST.CDS.1849 and ERR2230049.contigs.RAST.CDS.1961 and ERR2230049.contigs.RAST.CDS.458 and ERR2230049.contigs.RAST.CDS.2763 and ERR2230049.contigs.RAST.CDS.329 and ERR2230049.contigs.RAST.CDS.455 and ERR2230049.contigs.RAST.CDS.2575 and ERR2230049.contigs.RAST.CDS.304 and ERR2230049.contigs.RAST.CDS.1438 and ERR2230049.contigs.RAST.CDS.457

4. RNA transcription
   => RNA transcription  (cytosol)
   Genes: ERR2230049.contigs.RAST.CDS.3605 and ERR2230049.contigs.RAST.CDS.984 and ERR2230049.contigs.RAST.CDS.1531 and unknown genes and ERR2230049.contigs.RAST.CDS.341 and ERR2230049.contigs.RAST.CDS.340 and ERR2230049.contigs.RAST.CDS.135 and unknown gene and ERR2230049.contigs.RAST.CDS.2332 and unknown gene and ERR2230049.contigs.RAST.CDS.2356 and ERR2230049.contigs.RAST.CDS.431

Boundary reactions, cytosol, leaves the system: 4-Hydroxy-benzyl alcohol; 5-deoxyribose; Hydroquinone; Biotin.

Boundary reactions, cytosol, both ways: 4,5-dihydroxy-2,3-pentanedione; Produced biomass; Peptidoglycan polymer (n-1 subunits).

Boundary reactions, extracellular space, both ways: meso-2,6-Diaminoheptanedioate; Acetate; Acetaldehyde; N-acetyl-D-glucosamine; Adenosylcobalamin; L-alanine; L-alanyl-L-aspartate; L-alanyl-L-glutamine; L-alanyl-L-glutamate; L-alanylglycine; L-alanyl-L-histidine; L-alanyl-L-leucine; L-alanyl-L-threonine; L-arabinose; Arabinotriose; Arbutin; L-arginine; Biotin; calcium(2+); Cob(I)alamin; Cob(II)alamin; Cadmium; L-cysteinylglycine; Citrate; Chloride; Carbon dioxide; Co2+; Cu2+; laurate; Dextrin; 2-deoxy-D-ribose; Ethanol; Fe2+; Fe3+; Folate; Formate; D-Fructose; Fumarate; galactitol; D-Glucosamine; D-glucose; L-glutamine; L-glutamate; Glycyl-L-asparagine; Glycyl-L-aspartate; Gly-Cys; Glycyl-L-glutamine; Glycyl-L-glutamate; Glycylleucine; Glycyl-L-methionine; Glycylphenylalanine; Glycylproline; Glycyl-L-tyrosine; proton; Hydrogen; Water; Hg2+; L-histidine; Hypoxanthine; L-isoleucine; potassium; D-lactate; L-lactate; Lactose; L-leucine; Maltose; Maltohexaose; maltotriose; D-Mannose; D-Methionine; L-methionine; L-methionyl-L-alanine; L-methionine-R-sulfoxide; L-Methionine Sulfoxide; magnesium; Mn2+; D-Mannitol; Molybdate; Menaquinone 7; Sodium; Ammonium; Nitrite; Nitrate; O2; octadecanoate (n-C18:0); Ornithine; Lead; L-phenylalanine; Protoheme; hydrogenphosphate; (R)-Pantothenate; L-proline; Putrescine; D-ribose; Riboflavin; Salicin; D-glucitol; L-serine; Siroheme; sulfate; Spermidine; Succinate; Sucrose; Taurine; Trehalose; thiosulfate(2-); tetradecanoate (n-C14:0); L-tyrosine; Urea; L-valine; Xanthine; aldehydo-D-xylose; Zinc.

Subsystem: Exchange/demand reaction